Organism: Lonicera japonica
Source: MapMan bin assignment (PLAZA 5.0)

Genes assigned to this bin (1):
- Lj7A481G48

MapMan bin: Vesicle trafficking > post-Golgi trafficking > vesicle tethering > RAB-GTPase guanyl-nucleotide exchange > RAB-H1 GTPase nucleotide exchange factor (LOT)
Identifier: 22.3.4.3.1
Parent bin: Vesicle trafficking > post-Golgi trafficking > vesicle tethering > RAB-GTPase guanyl-nucleotide exchange
